L-arginine biosynthesis in Liquorilactobacillus nagelii

Class: Amino-acid biosynthesis. Proteins placed by automatic annotation (unreviewed entries).

Sub-pathway: N(2)-acetyl-L-ornithine from L-glutamate
Step 1 of 4: amino-acid N-acetyltransferase (EC 2.3.1.1); glutamate N-acetyltransferase (EC 2.3.1.35). Genes: argJ (BSQ50_10625, A0A3Q8D152)
  L-glutamate + acetyl-CoA = N-acetyl-L-glutamate + CoA + H(+) [RHEA:24292]
  N(2)-acetyl-L-ornithine + L-glutamate = N-acetyl-L-glutamate + L-ornithine [RHEA:15349]
Step 2 of 4: acetylglutamate kinase (EC 2.7.2.8). Genes: argB (BSQ50_10630, A0A3S6QXQ4)
  N-acetyl-L-glutamate + ATP = N-acetyl-L-glutamyl 5-phosphate + ADP [RHEA:14629]
Step 3 of 4: N-acetyl-gamma-glutamyl-phosphate reductase (EC 1.2.1.38). Genes: argC (BSQ50_10620, A0A3S6QY65)
  N-acetyl-L-glutamate 5-semialdehyde + phosphate + NADP(+) = N-acetyl-L-glutamyl 5-phosphate + NADPH + H(+) [RHEA:21588]
Step 4 of 4: acetylornithine transaminase (EC 2.6.1.11). Genes: argD (BSQ50_10635, A0A3Q8CVG2)
  N(2)-acetyl-L-ornithine + 2-oxoglutarate = N-acetyl-L-glutamate 5-semialdehyde + L-glutamate [RHEA:18049]

Sub-pathway: carbamoyl phosphate from bicarbonate
Step 1 of 1: carbamoyl-phosphate synthase (glutamine-hydrolyzing) (EC 6.3.5.5). Genes: carA (BSQ50_04325, A0A3Q8CBU9)
  hydrogencarbonate + L-glutamine + 2 ATP + H2O = carbamoyl phosphate + L-glutamate + 2 ADP + phosphate + 2 H(+) [RHEA:18633]
  L-glutamine + H2O = L-glutamate + NH4(+) [RHEA:15889]
Step 1 of 1: carbamoyl-phosphate synthase (glutamine-hydrolyzing) (EC 6.3.5.5); carbamoyl-phosphate synthase (ammonia) (EC 6.3.4.16). Genes: carB (BSQ50_04330, A0A3S6QUN3)
  hydrogencarbonate + L-glutamine + 2 ATP + H2O = carbamoyl phosphate + L-glutamate + 2 ADP + phosphate + 2 H(+) [RHEA:18633]
  hydrogencarbonate + NH4(+) + 2 ATP = carbamoyl phosphate + 2 ADP + phosphate + 2 H(+) [RHEA:18029]

Sub-pathway: L-arginine from L-ornithine and carbamoyl phosphate
Step 2 of 3: argininosuccinate synthase (EC 6.3.4.5). Genes: argG (BSQ50_01770, A0A3S6QTW7)
  L-citrulline + L-aspartate + ATP = 2-(N(omega)-L-arginino)succinate + AMP + diphosphate + H(+) [RHEA:10932]
Step 3 of 3: argininosuccinate lyase (EC 4.3.2.1). Genes: argH (BSQ50_01765, A0A3Q8CZW8)
  2-(N(omega)-L-arginino)succinate = fumarate + L-arginine [RHEA:24020]

Not placed at a step:
Other members. Genes: argR (BSQ50_08680, A0A3Q8D1B8), argR (BSQ50_06680, A0A3S6QVS5), argR (BSQ50_07600, A0A3S6QWR1)
